# Carbohydrate metabolism > starch metabolism > degradation > phosphorylation > regulatory protein (ESV1) of dikinase activities

Organism: Glycine max
Source: MapMan bin assignment (MapMan store resource 533)

Genes assigned to this bin (2):
- LOC100788155 (uncharacterized LOC100788155)
- glyma.04g018400

Identifier: 3.2.3.1.3
Parent bin: Carbohydrate metabolism > starch metabolism > degradation > phosphorylation
